A KEGG organism pathway
Organism: Photobacterium ganghwense (Prokaryotes > Bacteria > other Gammaproteobacteria > Photobacterium)
Genes are placed on KEGG's reference pathway by orthology. The organism may not use every step.
Only part of this genome's gene assignments is listed here.

## Reaction sequence 1 (genes listed for only part of it)
1. L-Glutamate => 4-Aminobutanoate. Reaction R00261.
2. 4-Aminobutanoate <=> Succinate semialdehyde. 4-Aminobutanoate + 2-Oxoglutarate <=> Succinate semialdehyde + L-Glutamate (R01648, EC 2.6.1.19). Catalysed by 4-aminobutyrate aminotransferase / (S)-3-amino-2-methylpropionate transaminase / 5-aminovalerate transaminase: gabT (FH974_08470).
3. Succinate semialdehyde => Succinate. Succinate semialdehyde + NAD+ + H2O <=> Succinate + NADH + H+ (R00713, EC 1.2.1.16). Catalysed by succinate-semialdehyde dehydrogenase / glutarate-semialdehyde dehydrogenase: FH974_08465, FH974_22710, FH974_24090, FH974_24230. Alternatively: Succinate semialdehyde + NADP+ + H2O <=> Succinate + NADPH + H+ (R00714, EC 1.2.1.16, 1.2.1.79). Catalysed by succinate-semialdehyde dehydrogenase / glutarate-semialdehyde dehydrogenase: FH974_08465, FH974_22710, FH974_24090, FH974_24230.

## Further reactions
- Acetyl-CoA <=> Acetoacetyl-CoA. 2 Acetyl-CoA <=> CoA + Acetoacetyl-CoA (R00238, EC 2.3.1.9). Catalysed by acetyl-CoA C-acetyltransferase: FH974_19295, FH974_21050.
- (S)-3-Hydroxy-3-methylglutaryl-CoA => Acetoacetate + Acetyl-CoA. (S)-3-Hydroxy-3-methylglutaryl-CoA <=> Acetyl-CoA + Acetoacetate (R01360, EC 4.1.3.4). Catalysed by hydroxymethylglutaryl-CoA lyase: FH974_21075.
- Acetoacetyl-CoA <=> Acetoacetate. Acetoacetyl-CoA + Acetate <=> Acetoacetate + Acetyl-CoA (R01359, EC 2.8.3.8). Catalysed by acetate CoA/acetoacetate CoA-transferase alpha subunit: FH974_04750; acetate CoA/acetoacetate CoA-transferase beta subunit: FH974_04745.
- Acetoacetate => Acetoacetyl-CoA. ATP + Acetoacetate + CoA <=> AMP + Diphosphate + Acetoacetyl-CoA (R01357, EC 6.2.1.16). Catalysed by acetoacetyl-CoA synthetase: FH974_21375.
- Succinate <=> Fumarate. Quinone + Succinate <=> Hydroquinone + Fumarate (R02164, EC 1.3.5.1). Catalysed by succinate dehydrogenase flavoprotein subunit: sdhA (FH974_04715); succinate dehydrogenase iron-sulfur subunit: FH974_04720; succinate dehydrogenase cytochrome b subunit: sdhC (FH974_04705); succinate dehydrogenase membrane anchor subunit: sdhD (FH974_04710); succinate dehydrogenase flavoprotein subunit: frdA (FH974_14685); succinate dehydrogenase iron-sulfur subunit: FH974_14690; succinate dehydrogenase subunit C: frdC (FH974_14695); succinate dehydrogenase subunit D: frdD (FH974_14700).
- Pyruvate => Acetyl-CoA. Acetyl-CoA + Formate <=> CoA + Pyruvate (R00212, EC 2.3.1.54). Catalysed by formate C-acetyltransferase: pflB (FH974_04030).
- Pyruvate => (S)-2-Acetolactate. (S)-2-Acetolactate + CO2 <=> 2 Pyruvate (R00226, EC 2.2.1.6). Catalysed by acetolactate synthase I/II/III large subunit: FH974_13855, FH974_15805; acetolactate synthase I/III small subunit: ilvN (FH974_13850); acetolactate synthase II small subunit: ilvM (FH974_15810).
- Pyruvate => Acetyl-CoA. 2 Reduced ferredoxin + Acetyl-CoA + CO2 + 2 H+ <=> 2 Oxidized ferredoxin + Pyruvate + CoA (R01196, EC 1.2.7.1). Catalysed by pyruvate-ferredoxin/flavodoxin oxidoreductase: nifJ (FH974_10645).
- Butanal => Butanoyl-CoA. Butanal + CoA + NAD+ <=> Butanoyl-CoA + NADH + H+ (R01172, EC 1.2.1.10). Catalysed by acetaldehyde dehydrogenase (acetylating): FH974_04420; acetaldehyde dehydrogenase / alcohol dehydrogenase: adhE (FH974_05005).
- Crotonoyl-CoA => Butanoyl-CoA. Butanoyl-CoA + NAD+ <=> Crotonoyl-CoA + NADH + H+ (R01171, EC 1.3.1.44). Catalysed by enoyl-[acyl-carrier protein] reductase / trans-2-enoyl-CoA reductase (NAD+): FH974_10340, FH974_24640.
- Butanoyl-CoA <=> Butanoic acid. Butanoyl-CoA + Acetate <=> Butanoic acid + Acetyl-CoA (R01179, EC 2.8.3.8). Catalysed by acetate CoA/acetoacetate CoA-transferase alpha subunit: FH974_04750; acetate CoA/acetoacetate CoA-transferase beta subunit: FH974_04745.
- Crotonoyl-CoA <=> (S)-3-Hydroxybutanoyl-CoA. (S)-3-Hydroxybutanoyl-CoA <=> Crotonoyl-CoA + H2O (R03026, EC 4.2.1.17). Catalysed by enoyl-CoA hydratase: FH974_25175; 3-hydroxyacyl-CoA dehydrogenase / enoyl-CoA hydratase / 3-hydroxybutyryl-CoA epimerase: fadJ (FH974_04215); 3-hydroxyacyl-CoA dehydrogenase / enoyl-CoA hydratase / 3-hydroxybutyryl-CoA epimerase / enoyl-CoA isomerase: fadB (FH974_00085).
- (S)-3-Hydroxybutanoyl-CoA <=> Acetoacetyl-CoA. (S)-3-Hydroxybutanoyl-CoA + NAD+ <=> Acetoacetyl-CoA + NADH + H+ (R01975, EC 1.1.1.35). Catalysed by 3-hydroxyacyl-CoA dehydrogenase / enoyl-CoA hydratase / 3-hydroxybutyryl-CoA epimerase: fadJ; 3-hydroxyacyl-CoA dehydrogenase / enoyl-CoA hydratase / 3-hydroxybutyryl-CoA epimerase / enoyl-CoA isomerase: fadB.
- (S)-3-Hydroxybutanoyl-CoA <=> Acetoacetyl-CoA. (S)-3-Hydroxybutanoyl-CoA + NADP+ <=> Acetoacetyl-CoA + NADPH + H+ (R01976, EC 1.1.1.157). Catalysed by 3-hydroxybutyryl-CoA dehydrogenase: FH974_25185.
- (S)-3-Hydroxybutanoyl-CoA <=> (R)-3-Hydroxybutanoyl-CoA (R03276, EC 5.1.2.3). Catalysed by 3-hydroxyacyl-CoA dehydrogenase / enoyl-CoA hydratase / 3-hydroxybutyryl-CoA epimerase: fadJ; 3-hydroxyacyl-CoA dehydrogenase / enoyl-CoA hydratase / 3-hydroxybutyryl-CoA epimerase / enoyl-CoA isomerase: fadB.
- (R)-3-Hydroxybutanoyl-CoA <=> Acetoacetyl-CoA. (R)-3-Hydroxybutanoyl-CoA + NADP+ <=> Acetoacetyl-CoA + NADPH + H+ (R01977, EC 1.1.1.36). Catalysed by acetoacetyl-CoA reductase: FH974_19290.
- (R)-3-Hydroxybutanoyl-CoA <=> Poly-beta-hydroxybutyrate. n (R)-3-Hydroxybutanoyl-CoA <=> Poly-beta-hydroxybutyrate + n CoA (R04254, EC 2.3.1.304). Catalysed by poly[(R)-3-hydroxyalkanoate] polymerase subunit PhaC: phaC (FH974_19305).
- Glutaconyl-1-CoA => Crotonoyl-CoA. Glutaconyl-1-CoA <=> Crotonoyl-CoA + CO2 (R03028, EC 1.3.8.6, 7.2.4.5). Catalysed by carboxybiotin decarboxylase: FH974_02715.

The pathway described above: Butanoate metabolism - Photobacterium ganghwense
KEGG pathway pgh00650
Class: Metabolism > Carbohydrate metabolism
